GMP biosynthesis in Desulfococcus multivorans DSM 2059

Class: Purine metabolism. Proteins placed by automatic annotation (unreviewed entries).

Sub-pathway: GMP from XMP (L-Gln route)
Step 1 of 1: GMP synthase (glutamine-hydrolyzing) (EC 6.3.5.2). Genes: guaA (dsmv_0030, S7V8F4)
  XMP + L-glutamine + ATP + H2O = GMP + L-glutamate + AMP + diphosphate + 2 H(+) [RHEA:11680]

Not placed at a step:
Other members. Genes: dsmv_0904 (S7VJY6)
